N(7)-methylguanine-tRNA biosynthesis in Aminivibrio pyruvatiphilus

Class: tRNA modification. Proteins placed by automatic annotation (unreviewed entries).

Member: tRNA (guanine(46)-N(7))-methyltransferase (EC 2.1.1.33). Genes: trmB (C8D99_10437, A0A4R8M8B5)
  guanosine(46) in tRNA + S-adenosyl-L-methionine = N(7)-methylguanosine(46) in tRNA + S-adenosyl-L-homocysteine [RHEA:42708]
